Thiamine diphosphate biosynthesis in Adhaeribacter pallidiroseus

Class: Cofactor biosynthesis. Proteins placed by automatic annotation (unreviewed entries).

Sub-pathway: thiamine diphosphate from thiamine phosphate
Step 1 of 1: thiamine-phosphate kinase (EC 2.7.4.16). Genes: thiL (AHMF7616_02065, A0A369QEW9)
  thiamine phosphate + ATP = thiamine diphosphate + ADP [RHEA:15913]
